Organism: Sphingomonas lutea. Proteins placed by automatic annotation (unreviewed entries).

Sub-pathway: malonyl-CoA from acetyl-CoA
Step 1 of 1: biotin carboxylase (EC 6.3.4.14). Genes: accC (H9L13_03485, A0A7G9SJG3)
  N(6)-biotinyl-L-lysyl-[protein] + hydrogencarbonate + ATP = N(6)-carboxybiotinyl-L-lysyl-[protein] + ADP + phosphate + H(+) [RHEA:13501]
Step 1 of 1: acetyl-CoA carboxytransferase (EC 2.1.3.15). Genes: accD (H9L13_10450, A0A7G9SGS1), accA (H9L13_05270, A0A7G9SKA8)
  N(6)-carboxybiotinyl-L-lysyl-[protein] + acetyl-CoA = N(6)-biotinyl-L-lysyl-[protein] + malonyl-CoA [RHEA:54728]

Pathway: malonyl-CoA biosynthesis (lipid metabolism) in Sphingomonas lutea.
